Organism: Bipolaris oryzae ATCC 44560. Proteins placed by automatic annotation (unreviewed entries).

Member: glutathione gamma-glutamate hydrolase (EC 3.4.19.13); gamma-glutamyltransferase (EC 2.3.2.2). Genes: COCMIDRAFT_38942 (W6Z6B6)
  an S-substituted glutathione + H2O = an S-substituted L-cysteinylglycine + L-glutamate [RHEA:59468]
  an N-terminal (5-L-glutamyl)-[peptide] + an alpha-amino acid = 5-L-glutamyl amino acid + an N-terminal L-alpha-aminoacyl-[peptide] [RHEA:23904]
  glutathione + H2O = L-cysteinylglycine + L-glutamate [RHEA:28807]

Pathway: glutathione metabolism (sulfur metabolism) in Bipolaris oryzae ATCC 44560.
